Organism: Beta vulgaris
Source: PlantRegMap
Method: promoter scan with the factor's binding motif, no further support

Genes with the motif in their promoter (558):
Bv1_000280_pzof Bv1_001040_xizw Bv1_001500_zhap Bv1_001690_gsjt Bv1_002890_zepi Bv1_003500_unja Bv1_003870_paat Bv1_004100_zunn Bv1_004430_ogpg Bv1_004550_iyof Bv1_004720_hxrm Bv1_004780_ften Bv1_005150_ugje Bv1_005520_hqts Bv1_006440_cegg Bv1_007270_garq Bv1_007300_dzsw Bv1_009850_tzeg Bv1_011730_ziaf Bv1_012600_emks Bv1_012750_rkuz Bv1_013001z142 Bv1_014370_ynwg Bv1_014481z216 Bv1_015360_offa
Bv1_017150_ofkj Bv1_017270_irkq Bv1_018840_koym Bv1_018850_cxrt Bv1_018900_ikat Bv1_019140_ocak Bv1_021011z270 Bv1_021271z275 Bv1_022520_ftpk Bv1_022780_kfqc Bv1_023040_pajc Bv2_023780_zeoj Bv2_023810_guyf Bv2_024550_qgkk Bv2_026430_swhg Bv2_028070_uprf Bv2_029960_kjjz Bv2_030710_fxox Bv2_031060_ysxm Bv2_032530_xysi Bv2_037070_iuww Bv2_037080_ecai Bv2_037740_retg Bv2_038130_dmpq Bv2_038181z474
Bv2_038300_ztiu Bv2_039490_xiud Bv2_039900_rrko Bv2_041890_enen Bv2_042950_qcqd Bv2_043340_stpe Bv2_044401z599 Bv2_045900_tfmt Bv2_046161z615 Bv2_046270_egph Bv2_046401z630 Bv2_047050_skje Bv2_047280_okrp Bv2_047370_dhwu Bv3_049350_etjg Bv3_049500_swjs Bv3_053630_jhrd Bv3_053960_gwqm Bv3_056840_qxnp Bv3_057480_wkut Bv3_058420_iwoi Bv3_060121z775 Bv3_061990_gkkz Bv3_063340_diwo Bv3_064640_gopk
Bv3_064800_ksik Bv3_065010_faku Bv3_065490_nptx Bv3_066160_hfxt Bv3_068140_deag Bv3_069250_pfwr Bv3_069651z892 Bv3_070150_wgkq Bv4_071270_mqwu Bv4_072790_okui Bv4_072880_cksm Bv4_072980_xmcd Bv4_073280_aaao Bv4_074180_hqax Bv4_078810_uoeh Bv4_079500_amso Bv4_080470_khxz Bv4_080500_oxhq Bv4_080560_eogg Bv4_080950_mxfp Bv4_081810_weth Bv4_081910_ekxr Bv4_081940_ocyp Bv4_081950_zzuf Bv4_083490_gwie
Bv4_084740_hqpd Bv4_084820_ewga Bv4_086510_dekr Bv4_086881z1100 Bv4_089060_tdho Bv4_089170_ekuu Bv4_089720_qhjc Bv4_090510_myqr Bv4_092350_tjty Bv4_092650_yjer Bv4_092691z1162 Bv4_092761z1164 Bv4_093120_uikp Bv4_093420_jcsx Bv4_094261z1207 Bv4_094261z1208 Bv4_094370_emgd Bv4_095571z1246 Bv4_095650_gksz Bv4_095670_mnss Bv4_096930_xyag Bv5_100150_fdeu Bv5_100310_djtr Bv5_101880_nqws Bv5_103250_ecgw
Bv5_103710_xayd Bv5_103870_skop Bv5_105961z1368 Bv5_106950_iwui Bv5_106960_idnx Bv5_109480_rspd Bv5_109880_gami Bv5_110191z1476 Bv5_110430_foay Bv5_110690_ahkc Bv5_112740_owis Bv5_113040_jjrh Bv5_115210_uetg Bv5_115830_yjii Bv5_116330_cygp Bv5_116730_skuf Bv5_117070_mtqt Bv5_117280_iqfs Bv5_117350_iekq Bv5_117610_mgpa Bv5_118340_xaya Bv5_118490_sxgg Bv5_118500_rhdc Bv5_119040_rogd Bv5_120300_dgcq
Bv5_121130_rdtk Bv5_121500_wgkd Bv5_123660_gtjs Bv5_124411z1703 Bv5_126000_kqit Bv5_126391z1769 Bv5_126760_eiep Bv5_127070_crpg Bv6_130260_rphg Bv6_130590_xqxy Bv6_130820_pqps Bv6_132220_kras Bv6_132480_qdnd Bv6_132490_yjsi Bv6_132840_ijhn Bv6_134100_jktd Bv6_134110_ricx Bv6_137840_fria Bv6_139010_akzu Bv6_139390_krpe Bv6_139670_rsko Bv6_139910_xstu Bv6_140350_kqrd Bv6_141271z1921 Bv6_141420_mgje
Bv6_142900_zfwi Bv6_143161z2000 Bv6_143720_httu Bv6_144211z2048 Bv6_144690_xqxc Bv6_145531z2102 Bv6_145810_aget Bv6_147810_zhoy Bv6_147841z2164 Bv6_149910_mfat Bv6_150850_qrzc Bv6_152830_uyyh Bv6_153120_jstd Bv6_155780_goca Bv7_156540_imrd Bv7_156860_hqwy Bv7_160040_kepw Bv7_160360_rqht Bv7_160820_tzyj Bv7_164610_tfja Bv7_164670_enyn Bv7_164680_oxfq Bv7_165981z2495 Bv7_166500_mekf Bv7_167290_qjdn
Bv7_169020_wnnx Bv7_170150_cotq Bv7_171210_khso Bv7_172891z2598 Bv7_173110_zdsa Bv7_173260_zhta Bv7_173770_onmk Bv7_175540_mdof Bv7_175810_xpad Bv7_176710_wfza Bv7_177381z2631 Bv7_177760_timw Bv7_178950_symq Bv7_179840_mxct Bv7_180111z2680 Bv7_180220_zaaj Bv7_180581z2694 Bv8_180890_fhyg Bv8_181970_ihtp Bv8_182980_jnau Bv8_183180_yxku Bv8_183720_mrjz Bv8_184840_snsh Bv8_184930_cshk Bv8_185100_zwho
Bv8_185740_ciag Bv8_186000_dpty Bv8_186300_wzfe Bv8_186690_yagj Bv8_186701z2747 Bv8_186800_effo Bv8_187891z2802 Bv8_188201z2825 Bv8_189020_oaig Bv8_189181z2863 Bv8_189340_keyu Bv8_189751z2885 Bv8_189811z2892 Bv8_190370_xsxe Bv8_190800_ywdg Bv8_191650_oceq Bv8_193430_icss Bv8_193960_xyau Bv8_194910_ioxo Bv8_195510_znis Bv8_195960_gjkj Bv8_198740_ezix Bv8_200000_uakg Bv8_200731z2967 Bv8_200740_hneu
Bv8_201561z2990 Bv8_201620_kfmj Bv8_201630_xdhe Bv8_201640_nauh Bv9_202630_nkkx Bv9_202700_huxy Bv9_203390_qkfx Bv9_203560_tptz Bv9_203660_eijp Bv9_205051z3046 Bv9_205131z3049 Bv9_205270_wzdx Bv9_205900_xrcd Bv9_206290_issz Bv9_207541z3114 Bv9_207761z3129 Bv9_207780_srxh Bv9_207910_aacc Bv9_208000_fcya Bv9_208231z3149 Bv9_208661z3172 Bv9_209320_wgyq Bv9_210111z3225 Bv9_210351z3233 Bv9_210540_qwyq
Bv9_210930_kwfz Bv9_211060_jrqf Bv9_213291z3291 Bv9_213351z3294 Bv9_214040_ofct Bv9_214620_puxg Bv9_215170_hrhs Bv9_215230_rtxg Bv9_219030_hnou Bv9_220060_jpzi Bv9_220980_zdxu Bv9_222150_tuek Bv9_224100_csrt Bv9_224820_yhzc Bv9_225040_rdkn Bv9_225801z3373 Bv_000300_kurt Bv_002180_kjfx Bv_003690_phky Bv_003820_kwze Bv_003930_gnkx Bv_004551z149 Bv_007441z231 Bv_007940_niqc Bv_008130_mdqd
Bv_009351z285 Bv_009811z299 Bv_010000_yrmq Bv_010080_gcft Bv_010450_xmgj Bv_010760_hejy Bv_012320_ning Bv_012760_trfp Bv_013620_kkkt Bv_013650_kntk Bv_014790_cidx Bv_015840_xuir Bv_016300_azgi Bv_016461z612 Bv_016881z678 Bv_016911z679 Bv_016911z680 Bv_017381z763 Bv_017390_uaur Bv_017661z819 Bv_017670_zihr Bv_017691z830 Bv_017701z834 Bv_018741z994 Bv_018781z1000
Bv_019241z1114 Bv_019341z1131 Bv_019441z1161 Bv_019501z1187 Bv_019501z1188 Bv_019531z1203 Bv_019681z1234 Bv_019711z1242 Bv_020080_kqaj Bv_020120_xzxk Bv_020581z1380 Bv_021171z1476 Bv_021950_akkh Bv_022611z1765 Bv_023320_wdjk Bv_023381z1929 Bv_023491z1960 Bv_023681z1990 Bv_023800_zjaf Bv_023891z2032 Bv_023951z2038 Bv_024051z2054 Bv_024060_htza Bv_024191z2082 Bv_024571z2136
Bv_024861z2208 Bv_024891z2221 Bv_024991z2245 Bv_025040_rypf Bv_025161z2270 Bv_025291z2288 Bv_025310_fkry Bv_025380_kadc Bv_025400_hnzp Bv_025791z2391 Bv_025901z2428 Bv_026031z2453 Bv_026091z2473 Bv_026451z2548 Bv_026711z2605 Bv_026731z2614 Bv_026751z2620 Bv_026870_owmi Bv_026871z2643 Bv_027061z2681 Bv_027081z2688 Bv_027111z2695 Bv_027311z2735 Bv_027421z2769 Bv_027541z2796
Bv_027851z2859 Bv_027851z2860 Bv_028241z2957 Bv_028301z2965 Bv_028451z2991 Bv_028841z3101 Bv_028841z3102 Bv_028951z3120 Bv_028991z3133 Bv_029021z3145 Bv_029211z3185 Bv_029441z3259 Bv_029471z3279 Bv_029500_mikp Bv_029550_xxea Bv_029671z3323 Bv_029701z3333 Bv_029701z3336 Bv_029871z3364 Bv_030131z3423 Bv_030161z3429 Bv_030171z3434 Bv_030331z3500 Bv_030331z3503 Bv_030511z3557
Bv_030651z3573 Bv_030711z3594 Bv_030831z3633 Bv_030871z3655 Bv_030940_qdmw Bv_031000_rwuu Bv_031051z3700 Bv_031081z3717 Bv_031151z3740 Bv_031240_nimz Bv_031301z3773 Bv_031541z3825 Bv_031541z3830 Bv_031851z3921 Bv_032161z3990 Bv_032221z4013 Bv_032251z4033 Bv_032311z4045 Bv_032321z4047 Bv_032471z4096 Bv_032511z4102 Bv_032511z4103 Bv_032561z4123 Bv_032591z4130 Bv_032631z4156
Bv_032691z4184 Bv_032791z4214 Bv_032871z4260 Bv_032911z4266 Bv_032941z4280 Bv_033151z4341 Bv_033191z4355 Bv_033191z4379 Bv_033261z4402 Bv_033411z4446 Bv_033701z4533 Bv_033751z4550 Bv_033801z4566 Bv_034021z4625 Bv_034101z4664 Bv_034191z4692 Bv_034251z4724 Bv_034251z4726 Bv_034391z4768 Bv_034391z4769 Bv_034471z4802 Bv_034561z4821 Bv_034751z4855 Bv_034751z4856 Bv_034951z4942
Bv_035031z4973 Bv_035041z4980 Bv_035241z5046 Bv_035421z5104 Bv_035591z5167 Bv_035721z5221 Bv_035791z5251 Bv_035821z5280 Bv_036201z5428 Bv_036261z5476 Bv_036311z5499 Bv_036350_drmf Bv_036371z5521 Bv_036411z5531 Bv_036581z5583 Bv_036841z5687 Bv_036991z5745 Bv_037011z5749 Bv_037021z5785 Bv_037061z5803 Bv_037101z5828 Bv_037161z5853 Bv_037301z5889 Bv_037361z5922 Bv_037401z5941
Bv_037411z5961 Bv_037451z5971 Bv_037451z5977 Bv_037480_fjwh Bv_037581z6031 Bv_037701z6072 Bv_037811z6121 Bv_037891z6159 Bv_037991z6213 Bv_038031z6236 Bv_038081z6257 Bv_038100_dryj Bv_038251z6339 Bv_038261z6348 Bv_038421z6435 Bv_038591z6500 Bv_038881z6633 Bv_039111z6716 Bv_039111z6731 Bv_039131z6735 Bv_039361z6823 Bv_039381z6829 Bv_039381z6831 Bv_039401z6862 Bv_039411z6869
Bv_039511z6898 Bv_039511z6899 Bv_039541z6913 Bv_039581z6932 Bv_039621z6957 Bv_039811z7063 Bv_039831z7073 Bv_040071z7199 Bv_040131z7222 Bv_040151z7236 Bv_040201z7266 Bv_040321z7339 Bv_040331z7343 Bv_040491z7409 Bv_040581z7473 Bv_040581z7487 Bv_040621z7507 Bv_040641z7513 Bv_040651z7514 Bv_040781z7577 Bv_040901z7644 Bv_041061z7708 Bv_041281z7852 Bv_041491z7955 Bv_041570_powg
Bv_041811z8152 Bv_041821z8165 Bv_041851z8195 Bv_041851z8204 Bv_041851z8222 Bv_041891z8232 Bv_041891z8233 Bv_042011z8336 Bv_042051z8360 Bv_042071z8374 Bv_042091z8404 Bv_042171z8471 Bv_042251z8558 Bv_042271z8561 Bv_042271z8566 Bv_042411z8644 Bv_042431z8676 Bv_042501z8725 Bv_042511z8739 Bv_042551z8763 Bv_042571z8796 Bv_042571z8804 Bv_042571z8805 Bv_042621z8835 Bv_042621z8839
Bv_042661z8876 Bv_042691z8887 Bv_042881z9066 Bv_042941z9125 Bv_042951z9128 Bv_042961z9154 Bv_042961z9155 Bv_042981z9165

Regulon: Bv4_087770_adcr targets
